EMBL GEMs Solemya velesiana gill symbiont: Murein Recycling
Organism: Solemya velesiana gill symbiont
27 reactions and 19 genes.
The model file names no subsystems; reactions are grouped by the subsystem or pathway that their identifiers have in BiGG, VMH, KEGG or MetaCyc, so a group may be only a fragment of its pathway.

1. D alanine D alanine dipeptidase (ALAALAD_1), EC 3.4.13.22
   D-Alanyl-D-alanine + H2O -> 2 D-Alanine  (periplasm)

2. Murein D,D-endopeptidase (murein4px4px4p) (periplasm) (MDDEP4pp)
   H2O + Three disacharide linked murein units (tetrapeptide crosslinked tetrapeptide (A2pm->D-ala) & tetrapeptide corsslinked tetrapeptide (A2pm->D-ala)) (middle of chain) -> Three disacharide linked murein units (tetrapeptide crosslinked tetrapeptide (A2pm->D-ala), one uncrosslinked tetrapaptide) (middle of chain)  (periplasm)

3. Murein lytic transglycosylase (murein4px4p4p) (periplasm) (MLTGY4pp)
   Three disacharide linked murein units (tetrapeptide crosslinked tetrapeptide (A2pm->D-ala), one uncrosslinked tetrapaptide) (middle of chain) -> N-Acetyl-D-glucosamine(anhydrous)N-Acetylmuramyl-tetrapeptide + Two disacharide linked murein units, tetrapeptide corsslinked tetrapeptide (A2pm->D-ala) (middle of chain)  (periplasm)
   Genes: WP_078483419.1 or WP_078483880.1 or WP_078484143.1 or WP_078484517.1 or WP_078484760.1 or WP_078484799.1

4. N-Acetyl-D-glucosamine(anhydrous)N-Acetylmuramyl-tetrapeptide amidase (periplasm) (AGM4PApp)
   N-Acetyl-D-glucosamine(anhydrous)N-Acetylmuramyl-tetrapeptide + H2O -> L-alanine-D-glutamate-meso-2,6-diaminoheptanedioate-D-alanine + N-Acetyl-D-glucosamine(anhydrous)N-Acetylmuramic acid  (periplasm)
   Genes: WP_078483040.1

5. Tetrapeptide (LalaDgluMdapDala) transport via ABC system (periplasm) (4PEPTabcpp)
   ATP [cytosol] + H2O [cytosol] + L-alanine-D-glutamate-meso-2,6-diaminoheptanedioate-D-alanine [periplasm] -> L-alanine-D-glutamate-meso-2,6-diaminoheptanedioate-D-alanine [cytosol] + ADP [cytosol] + H+ [cytosol] + Phosphate [cytosol]

6. UDP-N-acetylmuramate:L-alanyl-gamma-D-glutamyl-meso-diaminopimelate-D-alanine ligase (UM4PL)
   L-alanine-D-glutamate-meso-2,6-diaminoheptanedioate-D-alanine + ATP + UDP-N-acetylmuramate -> ADP + H+ + Phosphate + UDP-N-acetylmuramoyl-L-alanyl-D-gamma-glutamyl-meso-2,6-diaminopimelate-D-alanine  (cytosol)
   Genes: WP_078484861.1

7. UDP-N-acetylmuramoyl-L-alanyl-D-gamma-glutamyl-meso-2,6-diaminopimelate-D-alanine L,D-carboxypeptidase (UM4PCP)
   H2O + UDP-N-acetylmuramoyl-L-alanyl-D-gamma-glutamyl-meso-2,6-diaminopimelate-D-alanine -> D-Alanine + UDP-N-acetylmuramoyl-L-alanyl-D-gamma-glutamyl-meso-2,6-diaminopimelate  (cytosol)

8. GlcNAc-anhMurNAc transport in via proton symport (periplasm) (AGMt2pp)
   N-Acetyl-D-glucosamine(anhydrous)N-Acetylmuramic acid [periplasm] + H+ [periplasm] -> N-Acetyl-D-glucosamine(anhydrous)N-Acetylmuramic acid [cytosol] + H+ [cytosol]
   Genes: WP_078483910.1

9. N-Acetyl-D-glucosamine(anhydrous)N-Acetylmuramyl beta -1,4-N-acetylglucosaminidase (AGMH)
   N-Acetyl-D-glucosamine(anhydrous)N-Acetylmuramic acid + H2O -> N-Acetyl-D-glucosamine + 1,6-anhydrous-N-Acetylmuramate  (cytosol)
   Genes: WP_078482266.1 or WP_078482321.1

10. N-acetylglucosamine kinase (ACGAMK), EC 2.7.1.59
   N-Acetyl-D-glucosamine + ATP -> N-Acetyl-D-glucosamine 6-phosphate + ADP + H+  (cytosol)

11. 1,6-anhydrous-N-Acetylmuramate kinase (ANHMK)
   1,6-anhydrous-N-Acetylmuramate + ATP + H2O -> N-acetylmuramate 6-phosphate + ADP + H+  (cytosol)
   Genes: WP_078483633.1

12. GlcNAc-anhMurNAc tetrapeptide transport in via proton symport (periplasm) (AGM4Pt2pp)
   N-Acetyl-D-glucosamine(anhydrous)N-Acetylmuramyl-tetrapeptide [periplasm] + H+ [periplasm] -> N-Acetyl-D-glucosamine(anhydrous)N-Acetylmuramyl-tetrapeptide [cytosol] + H+ [cytosol]
   Genes: WP_078483910.1

13. N-Acetyl-D-glucosamine(anhydrous)N-Acetylmuramyl-tetrapeptide amidase (AGM4PA)
   N-Acetyl-D-glucosamine(anhydrous)N-Acetylmuramyl-tetrapeptide + H2O -> L-alanine-D-glutamate-meso-2,6-diaminoheptanedioate-D-alanine + N-Acetyl-D-glucosamine(anhydrous)N-Acetylmuramic acid  (cytosol)
   Genes: WP_078482813.1

14. N-Acetyl-D-glucosamine(anhydrous)N-Acetylmuramyl-tetrapeptide beta -1,4-N-acetylglucosaminidase (AGM4PH)
   N-Acetyl-D-glucosamine(anhydrous)N-Acetylmuramyl-tetrapeptide + H2O -> N-Acetyl-D-glucosamine + 1,6-anhydrous-N-Acetylmuramyl-tetrapeptide  (cytosol)
   Genes: WP_078482266.1 or WP_078482321.1

15. Anhydrous-N-Acetylmuramyl-tetrapeptide amidase (AM4PA)
   1,6-anhydrous-N-Acetylmuramyl-tetrapeptide + H2O -> L-alanine-D-glutamate-meso-2,6-diaminoheptanedioate-D-alanine + 1,6-anhydrous-N-Acetylmuramate  (cytosol)
   Genes: WP_078482813.1

16. Murein D,D-endopeptidase (murein4px4p) (periplasm) (MDDEP1pp)
   H2O + Two disacharide linked murein units, tetrapeptide corsslinked tetrapeptide (A2pm->D-ala) (middle of chain) -> Two linked disacharide tetrapeptide murein units (uncrosslinked, middle of chain)  (periplasm)

17. Murein lytic transglycosylase (murein4p4p) (periplasm) (MLTGY1pp)
   Two linked disacharide tetrapeptide murein units (uncrosslinked, middle of chain) -> 2 N-Acetyl-D-glucosamine(anhydrous)N-Acetylmuramyl-tetrapeptide  (periplasm)
   Genes: WP_078483419.1 or WP_078483880.1 or WP_078484143.1 or WP_078484517.1 or WP_078484760.1 or WP_078484799.1

18. Murein L,D-endopeptidase (murein5px3p) (periplasm) (MLDEP2pp)
   H2O + Two disacharide linked murein units, pentapeptide corsslinked tripeptide (A2pm->A2pm) (middle of chain) -> Two linked disacharide pentapeptide and tripeptide murein units (uncrosslinked, middle of chain)  (periplasm)
   Genes: WP_078482086.1 or WP_078482087.1 or WP_078482135.1 or WP_078482248.1 or WP_078482463.1 or WP_078484097.1

19. Murein lytic transglycosylase (murein4p3p) (periplasm) (MLTGY2pp)
   Two linked disacharide tetrapeptide and tripeptide murein units (uncrosslinked, middle of chain) -> N-Acetyl-D-glucosamine(anhydrous)N-Acetylmuramyl-tripeptide + N-Acetyl-D-glucosamine(anhydrous)N-Acetylmuramyl-tetrapeptide  (periplasm)
   Genes: WP_078483419.1 or WP_078483880.1 or WP_078484143.1 or WP_078484517.1 or WP_078484760.1 or WP_078484799.1

20. N-Acetyl-D-glucosamine(anhydrous)N-Acetylmuramyl-tripeptide amidase (periplasm) (AGM3PApp)
   N-Acetyl-D-glucosamine(anhydrous)N-Acetylmuramyl-tripeptide + H2O -> L-alanine-D-glutamate-meso-2,6-diaminoheptanedioate + N-Acetyl-D-glucosamine(anhydrous)N-Acetylmuramic acid  (periplasm)
   Genes: WP_078483040.1

21. Tripeptide (LalaDgluMdap) transport via ABC system (periplasm) (3PEPTabcpp)
   ATP [cytosol] + H2O [cytosol] + L-alanine-D-glutamate-meso-2,6-diaminoheptanedioate [periplasm] -> L-alanine-D-glutamate-meso-2,6-diaminoheptanedioate [cytosol] + ADP [cytosol] + H+ [cytosol] + Phosphate [cytosol]

22. UDP-N-acetylmuramate:L-alanyl-gamma-D-glutamyl-meso-diaminopimelate ligase (UM3PL)
   L-alanine-D-glutamate-meso-2,6-diaminoheptanedioate + ATP + UDP-N-acetylmuramate -> ADP + H+ + Phosphate + UDP-N-acetylmuramoyl-L-alanyl-D-gamma-glutamyl-meso-2,6-diaminopimelate  (cytosol)
   Genes: WP_078484861.1

23. GlcNAc-anhMurNAc tripeptide transport in via proton symport (periplasm) (AGM3Pt2pp)
   N-Acetyl-D-glucosamine(anhydrous)N-Acetylmuramyl-tripeptide [periplasm] + H+ [periplasm] -> N-Acetyl-D-glucosamine(anhydrous)N-Acetylmuramyl-tripeptide [cytosol] + H+ [cytosol]
   Genes: WP_078483910.1

24. N-Acetyl-D-glucosamine(anhydrous)N-Acetylmuramyl-tripeptide amidase (AGM3PA)
   N-Acetyl-D-glucosamine(anhydrous)N-Acetylmuramyl-tripeptide + H2O -> L-alanine-D-glutamate-meso-2,6-diaminoheptanedioate + N-Acetyl-D-glucosamine(anhydrous)N-Acetylmuramic acid  (cytosol)
   Genes: WP_078482813.1

25. N-Acetyl-D-glucosamine(anhydrous)N-Acetylmuramyl-tripeptide beta -1,4-N-acetylglucosaminidase (AGM3PH)
   N-Acetyl-D-glucosamine(anhydrous)N-Acetylmuramyl-tripeptide + H2O -> N-Acetyl-D-glucosamine + 1,6-anhydrous-N-Acetylmuramyl-tripeptide  (cytosol)
   Genes: WP_078482266.1 or WP_078482321.1

26. Anhydrous-N-Acetylmuramyl-tripeptide amidase (AM3PA)
   1,6-anhydrous-N-Acetylmuramyl-tripeptide + H2O -> L-alanine-D-glutamate-meso-2,6-diaminoheptanedioate + 1,6-anhydrous-N-Acetylmuramate  (cytosol)
   Genes: WP_078482813.1

27. Murein lytic transglycosylase (murein3p3p) (periplasm) (MLTGY3pp)
   Two linked disacharide tripeptide murein units (uncrosslinked, middle of chain) -> 2 N-Acetyl-D-glucosamine(anhydrous)N-Acetylmuramyl-tripeptide  (periplasm)
   Genes: WP_078483419.1 or WP_078483880.1 or WP_078484143.1 or WP_078484517.1 or WP_078484760.1 or WP_078484799.1

Genes: WP_078482813.1, WP_078483040.1, WP_078482266.1, WP_078482321.1, WP_078483910.1, WP_078483633.1, WP_078482086.1, WP_078482087.1, WP_078482135.1, WP_078482248.1, WP_078482463.1, WP_078484097.1, WP_078483419.1, WP_078483880.1, WP_078484143.1, WP_078484517.1, WP_078484760.1, WP_078484799.1, WP_078484861.1